Toluene degradation - Streptomyces nigrescens
KEGG pathway snig00623
Organism: Streptomyces nigrescens (Prokaryotes > Bacteria > Actinomycetota > Streptomyces)
Genes are placed on KEGG's reference pathway by orthology. The organism may not use every step.
Class: Metabolism > Xenobiotics biodegradation and metabolism

Reactions:
  3-Chloro-2-methyldienelactone => 3-Chloro-2-methylmaleylacetate. 3-Chloro-2-methyldienelactone + H2O <=> 3-Chloro-2-methylmaleylacetate (R09220, EC 3.1.1.45). Catalysed by carboxymethylenebutenolidase: HEK616_77360, HEK616_32090, HEK616_43290.
  2-Chloro-5-methyl-cis-dienelactone => 2-Chloro-5-methylmaleylacetate. 2-Chloro-5-methyl-cis-dienelactone + H2O <=> 2-Chloro-5-methylmaleylacetate (R09222, EC 3.1.1.45). Catalysed by carboxymethylenebutenolidase: HEK616_77360, HEK616_32090, HEK616_43290.
